MapMan bin: RNA processing > pre-mRNA splicing > U12-type-intron-specific minor spliceosome > U11 small nuclear ribonucleoprotein particle (snRNP) > protein factor (U11-48K)
Species: Elaeis guineensis
Database: MapMan bin assignment (PLAZA 5.0)
Identifier: 16.2.4.1.2
Parent bin: RNA processing > pre-mRNA splicing > U12-type-intron-specific minor spliceosome > U11 small nuclear ribonucleoprotein particle (snRNP)

Genes assigned to this bin (1):
- p5.00_sc00403_p0005
